DTTP biosynthesis in Caballeronia arvi

Class: Pyrimidine metabolism. Proteins placed by automatic annotation (unreviewed entries).

Member: thymidylate synthase (EC 2.1.1.45). Genes: thyA (AWB74_04652, A0A158JZT6)
  dUMP + (6R)-5,10-methylene-5,6,7,8-tetrahydrofolate = 7,8-dihydrofolate + dTMP [RHEA:12104]
